Organism: Furfurilactobacillus rossiae L1, genome GCF_013394005.1 (Bacilli); 1 of 3 orthologous groups of one pathway present.

- LplA, Lipoate-protein ligase A (COG0095; EC 6.3.1.20): LROSL1_RS02475 (WP_178913625.1, 338 aa), LROSL1_RS03680 (WP_178913803.1, 274 aa), LROSL1_RS11555 (WP_017261545.1, 336 aa)
  L-lysyl-[lipoyl-carrier protein] + (R)-lipoate + ATP = N(6)-[(R)-lipoyl]-L-lysyl-[lipoyl-carrier protein] + AMP + diphosphate + H(+)
Not found in this genome: LipA (COG0320), LipB (COG0321)

Pathway or system: Lipoate biosynthesis.
